Protein biosynthesis > ribosome biogenesis > large ribosomal subunit (LSU) > LSU proteome > component RPL34
Zoysia japonica ssp. nagirizaki, MapMan bin assignment (PLAZA 5.0)

Identifier: 17.1.2.1.34
Parent bin: Protein biosynthesis > ribosome biogenesis > large ribosomal subunit (LSU) > LSU proteome

Genes assigned to this bin (6):
- Zjn_sc00015.1.g01870.1.sm.mkhc
- Zjn_sc00071.1.g02380.1.am.mkhc
- Zjn_sc00063.1.g01870.1.sm.mkhc
- Zjn_sc09745.1.g00010.1.am.mk
- Zjn_sc03289.1.g00010.1.am.mkhc
- Zjn_sc00039.1.g03490.1.sm.mkhc
